Glycine biosynthesis in Leptospira tipperaryensis

Class: Amino-acid biosynthesis. Proteins placed by automatic annotation (unreviewed entries).

Sub-pathway: glycine from L-serine
Step 1 of 1: glycine hydroxymethyltransferase (EC 2.1.2.1). Genes: glyA (A0128_05445, A0A1D7UUW8)
  (6R)-5,10-methylene-5,6,7,8-tetrahydrofolate + glycine + H2O = (6S)-5,6,7,8-tetrahydrofolate + L-serine [RHEA:15481]
